Organism: Selaginella moellendorffii
Source: MapMan bin assignment (PLAZA 5.0)

CAK kinase module (7):
SMO004G0001 SMO057G0005 SMO361G0607 SMO367G1055 SMO340G0177 SMO356G0316 SMO143G0289

Core module (7):
SMO115G0252, SMO118G0087, SMO141G0040, SMO228G0023, SMO271G0092, SMO347G0324, SMO358G0086

MapMan bin: DNA damage response > nucleotide excision repair (NER) > multi-functional TFIIh complex
Identifier: 14.6.3
Parent bin: DNA damage response > nucleotide excision repair (NER)
Child terms with annotated genes: DNA damage response > nucleotide excision repair (NER) > multi-functional TFIIh complex > CAK kinase module (7); DNA damage response > nucleotide excision repair (NER) > multi-functional TFIIh complex > core module (7)
